# Araha.27603s0004 targets

Organism: Arabidopsis halleri
Source: PlantRegMap
Method: promoter motif matches that lie in conserved elements or pass the FunTFBS conservation filter

Targets with a functional binding site (FunTFBS) (287):
Araha.0049s0003, Araha.0049s0004, Araha.0138s0006, Araha.0138s0013, Araha.0281s0005, Araha.0293s0004, Araha.0299s0003, Araha.0306s0008, Araha.0391s0001, Araha.0403s0003, Araha.0503s0007, Araha.0550s0004, Araha.0568s0003, Araha.0568s0006, Araha.0626s0010, Araha.0642s0003, Araha.0877s0001, Araha.0890s0003, Araha.0897s0006, Araha.0898s0005, Araha.10136s0003, Araha.10159s0001, Araha.10219s0005, Araha.10304s0002, Araha.10390s0004,
Araha.10736s0011, Araha.10766s0008, Araha.10862s0007, Araha.10914s0016, Araha.11097s0012, Araha.11100s0002, Araha.11223s0003, Araha.11242s0003, Araha.11242s0014, Araha.11285s0001, Araha.11348s0001, Araha.11355s0002, Araha.11445s0002, Araha.11451s0009, Araha.11499s0003, Araha.11551s0016, Araha.1164s0010, Araha.11754s0003, Araha.11756s0203, Araha.11782s0005, Araha.11825s0010, Araha.12033s0001, Araha.12057s0003, Araha.12076s0007, Araha.12133s0007,
Araha.12210s0007, Araha.12210s0013, Araha.12210s0014, Araha.1252s0020, Araha.12632s0020, Araha.12648s0001, Araha.12666s0013, Araha.12666s0016, Araha.12666s0017, Araha.12666s0022, Araha.12720s0005, Araha.12857s0004, Araha.12871s0001, Araha.12964s0004, Araha.1304s0011, Araha.1325s0004, Araha.13526s0005, Araha.13660s0004, Araha.13660s0005, Araha.13672s0008, Araha.13672s0009, Araha.13692s0022, Araha.1373s0013, Araha.13924s0004, Araha.1407s0048,
Araha.1420s0017, Araha.1421s0002, Araha.14319s0002, Araha.1474s0003, Araha.14758s0006, Araha.15162s0004, Araha.15388s0005, Araha.15447s0007, Araha.15705s0007, Araha.1578s0017, Araha.1578s0023, Araha.1578s0024, Araha.1610s0023, Araha.16261s0011, Araha.16775s0001, Araha.16829s0003, Araha.17172s0006, Araha.17306s0001, Araha.17306s0003, Araha.17454s0007, Araha.17454s0008, Araha.17616s0002, Araha.17962s0002, Araha.18038s0001, Araha.1806s0005,
Araha.1819s0004, Araha.18278s0005, Araha.18293s0002, Araha.1835s0003, Araha.18459s0008, Araha.1854s0004, Araha.18723s0004, Araha.18842s0004, Araha.18890s0004, Araha.19157s0014, Araha.19350s0003, Araha.1956s0005, Araha.1975s0009, Araha.19790s0007, Araha.2031s0005, Araha.2050s0006, Araha.20765s0006, Araha.2099s0012, Araha.21010s0010, Araha.21010s0011, Araha.21147s0010, Araha.21176s0004, Araha.2133s0010, Araha.21372s0001, Araha.2152s0015,
Araha.21704s0002, Araha.21834s0004, Araha.2214s0001, Araha.2214s0022, Araha.22300s0007, Araha.2249s0008, Araha.2310s0001, Araha.23460s0002, Araha.2389s0018, Araha.24127s0012, Araha.24127s0013, Araha.24198s0001, Araha.24621s0002, Araha.24635s0007, Araha.2506s0016, Araha.2506s0017, Araha.25255s0002, Araha.25299s0013, Araha.25491s0006, Araha.2605s0003, Araha.2615s0002, Araha.2660s0003, Araha.2676s0001, Araha.2687s0010, Araha.2699s0018,
Araha.2734s0004, Araha.27544s0005, Araha.27592s0003, Araha.2773s0003, Araha.27914s0001, Araha.28036s0002, Araha.2816s0005, Araha.28287s0001, Araha.28810s0001, Araha.2888s0002, Araha.28944s0004, Araha.28944s0005, Araha.29531s0010, Araha.3015s0001, Araha.3015s0004, Araha.3015s0005, Araha.3034s0013, Araha.30680s0007, Araha.30828s0002, Araha.3093s0019, Araha.31158s0003, Araha.31279s0001, Araha.3147s0010, Araha.31503s0002, Araha.3199s0025,
Araha.3205s0025, Araha.3212s0009, Araha.3224s0001, Araha.32369s0003, Araha.3271s0002, Araha.3284s0004, Araha.33702s0008, Araha.3417s0001, Araha.34789s0007, Araha.3495s0003, Araha.35519s0002, Araha.35607s0006, Araha.35607s0007, Araha.35607s0014, Araha.3578s0008, Araha.3595s0004, Araha.3597s0017, Araha.3659s0005, Araha.36677s0001, Araha.3691s0002, Araha.3726s0003, Araha.3845s0006, Araha.3931s0005, Araha.3948s0010, Araha.39620s0005,
Araha.39620s0008, Araha.39649s0004, Araha.3974s0017, Araha.40035s0003, Araha.4056s0011, Araha.4056s0012, Araha.4056s0023, Araha.4066s0005, Araha.4066s0006, Araha.4203s0004, Araha.4238s0004, Araha.4309s0017, Araha.4353s0019, Araha.4425s0023, Araha.4425s0032, Araha.44914s0003, Araha.4512s0002, Araha.4532s0003, Araha.4538s0015, Araha.4629s0011, Araha.4629s0012, Araha.4744s0008, Araha.47494s0001, Araha.4765s0005, Araha.4880s0001,
Araha.5052s0034, Araha.5099s0008, Araha.5144s0002, Araha.5150s0005, Araha.5348s0010, Araha.5366s0014, Araha.5382s0003, Araha.5498s0007, Araha.5597s0005, Araha.5599s0008, Araha.5618s0013, Araha.5618s0016, Araha.5658s0013, Araha.5686s0003, Araha.5765s0002, Araha.5821s0011, Araha.5821s0012, Araha.5953s0004, Araha.5954s0002, Araha.60507s0001, Araha.6152s0004, Araha.6174s0008, Araha.6174s0017, Araha.6365s0013, Araha.6365s0014,
Araha.6366s0003, Araha.6366s0004, Araha.6538s0003, Araha.6538s0006, Araha.6581s0001, Araha.6616s0011, Araha.6761s0005, Araha.6929s0004, Araha.6970s0017, Araha.7389s0002, Araha.7406s0003, Araha.7423s0006, Araha.7513s0016, Araha.7513s0017, Araha.7528s0001, Araha.7612s0016, Araha.7612s0023, Araha.7720s0002, Araha.7805s0003, Araha.7805s0004, Araha.7846s0007, Araha.7885s0002, Araha.7955s0013, Araha.8306s0001, Araha.8312s0002,
Araha.8372s0002, Araha.8409s0011, Araha.8526s0001, Araha.8600s0005, Araha.8600s0006, Araha.9061s0004, Araha.9062s0005, Araha.9182s0013, Araha.9436s0002, Araha.9617s0009, Araha.9776s0004, Araha.9776s0005

Targets with a motif in a conserved element (717):
Araha.6418s0002 Araha.7206s0011 Araha.48675s0010 Araha.51984s0001 Araha.9375s0008 Araha.11735s0005 Araha.21147s0002 Araha.5787s0002 Araha.1389s0001 Araha.12666s0011 Araha.6515s0002 Araha.0009s0006 Araha.10683s0001 Araha.1602s0010 Araha.8614s0003 Araha.3112s0006 Araha.5366s0006 Araha.9544s0002 Araha.27235s0005 Araha.0650s0014 Araha.1744s0005 Araha.17855s0001 Araha.3455s0007 Araha.5365s0003 Araha.3105s0010
Araha.26713s0003 Araha.1696s0001 Araha.9852s0006 Araha.5271s0004 Araha.12793s0001 Araha.2556s0002 Araha.1407s0033 Araha.0028s0009 Araha.10766s0006 Araha.10780s0003 Araha.14473s0008 Araha.0881s0006 Araha.8674s0018 Araha.14754s0004 Araha.12988s0009 Araha.4747s0010 Araha.7037s0003 Araha.6257s0002 Araha.12821s0001 Araha.5101s0011 Araha.12661s0005 Araha.8375s0005 Araha.2637s0021 Araha.10037s0004 Araha.0499s0002
Araha.19790s0001 Araha.17452s0003 Araha.3105s0031 Araha.0303s0014 Araha.1138s0012 Araha.12684s0002 Araha.19508s0003 Araha.14169s0012 Araha.7206s0016 Araha.0971s0021 Araha.6837s0001 Araha.12445s0009 Araha.2056s0006 Araha.14819s0004 Araha.14540s0005 Araha.14397s0002 Araha.3974s0012 Araha.0632s0003 Araha.6095s0002 Araha.3931s0007 Araha.4433s0002 Araha.12732s0014 Araha.36143s0003 Araha.17825s0001 Araha.0846s0002
Araha.17470s0003 Araha.14656s0006 Araha.0971s0007 Araha.12964s0003 Araha.3681s0001 Araha.8400s0003 Araha.12732s0022 Araha.28272s0003 Araha.1590s0001 Araha.3205s0027 Araha.17667s0003 Araha.7683s0008 Araha.33366s0005 Araha.14574s0002 Araha.2210s0020 Araha.5856s0005 Araha.2594s0001 Araha.11938s0002 Araha.9570s0014 Araha.25874s0001 Araha.1329s0002 Araha.2719s0005 Araha.7208s0003 Araha.3055s0005 Araha.26360s0002
Araha.3868s0003 Araha.1615s0018 Araha.0665s0004 Araha.2152s0033 Araha.2287s0005 Araha.7188s0009 Araha.2561s0016 Araha.9576s0001 Araha.5030s0001 Araha.20800s0002 Araha.35020s0001 Araha.10616s0001 Araha.12240s0002 Araha.20468s0010 Araha.16449s0001 Araha.18332s0001 Araha.17083s0003 Araha.4092s0009 Araha.4747s0009 Araha.5485s0014 Araha.3279s0004 Araha.1578s0033 Araha.2452s0001 Araha.13055s0008 Araha.27544s0003
Araha.4802s0007 Araha.9375s0006 Araha.1976s0007 Araha.4834s0002 Araha.11917s0005 Araha.20560s0012 Araha.3842s0008 Araha.12450s0005 Araha.1084s0045 Araha.1071s0004 Araha.2832s0003 Araha.5102s0008 Araha.10643s0014 Araha.5259s0003 Araha.7683s0007 Araha.42136s0002 Araha.16400s0010 Araha.7389s0010 Araha.0971s0006 Araha.2977s0009 Araha.10772s0003 Araha.5506s0008 Araha.9712s0003 Araha.9836s0003 Araha.8671s0008
Araha.7513s0009 Araha.38602s0002 Araha.12970s0007 Araha.6074s0003 Araha.2258s0009 Araha.6817s0010 Araha.2214s0013 Araha.0881s0005 Araha.1854s0010 Araha.1295s0008 Araha.4197s0008 Araha.0509s0003 Araha.7402s0002 Araha.7999s0005 Araha.2135s0006 Araha.30213s0005 Araha.6120s0006 Araha.25214s0003 Araha.2773s0012 Araha.38372s0001 Araha.1832s0004 Araha.1057s0004 Araha.21010s0014 Araha.14143s0004 Araha.0363s0008
Araha.12133s0004 Araha.22119s0003 Araha.4414s0015 Araha.31166s0001 Araha.1388s0001 Araha.15110s0002 Araha.5686s0005 Araha.18319s0004 Araha.1084s0055 Araha.3364s0001 Araha.0386s0004 Araha.9950s0006 Araha.2779s0010 Araha.17461s0005 Araha.12053s0002 Araha.0632s0024 Araha.1658s0005 Araha.3362s0049 Araha.12093s0001 Araha.3780s0003 Araha.3685s0008 Araha.14704s0001 Araha.0443s0003 Araha.34789s0005 Araha.4486s0006
Araha.1084s0048 Araha.23747s0003 Araha.5644s0010 Araha.0550s0023 Araha.2722s0016 Araha.2541s0014 Araha.10976s0015 Araha.14387s0007 Araha.25219s0009 Araha.12798s0005 Araha.6761s0010 Araha.1049s0003 Araha.16057s0002 Araha.5052s0018 Araha.1904s0001 Araha.12053s0019 Araha.12643s0002 Araha.1602s0009 Araha.46068s0001 Araha.5777s0005 Araha.5534s0011 Araha.7406s0010 Araha.9992s0006 Araha.9836s0002 Araha.18948s0001
Araha.16035s0001 Araha.25971s0005 Araha.2152s0027 Araha.1615s0013 Araha.9570s0015 Araha.6997s0006 Araha.4538s0008 Araha.37601s0002 Araha.8636s0002 Araha.18863s0006 Araha.5787s0003 Araha.7624s0002 Araha.27649s0002 Araha.12285s0009 Araha.5499s0005 Araha.0838s0008 Araha.11828s0012 Araha.24682s0003 Araha.6365s0012 Araha.16400s0009 Araha.5396s0005 Araha.4583s0001 Araha.11840s0009 Araha.5052s0011 Araha.0028s0014
Araha.21010s0002 Araha.13532s0008 Araha.4531s0020 Araha.3597s0011 Araha.14387s0001 Araha.9474s0002 Araha.6365s0009 Araha.3224s0002 Araha.13825s0008 Araha.3390s0006 Araha.1644s0002 Araha.26107s0001 Araha.24337s0009 Araha.15719s0002 Araha.6003s0001 Araha.2389s0026 Araha.42136s0003 Araha.5052s0031 Araha.15624s0002 Araha.1918s0003 Araha.19466s0007 Araha.0838s0009 Araha.4449s0003 Araha.13135s0003 Araha.14376s0006
Araha.28487s0006 Araha.1403s0010 Araha.10914s0008 Araha.5348s0004 Araha.1084s0042 Araha.16359s0001 Araha.3495s0011 Araha.4765s0008 Araha.8819s0003 Araha.11754s0001 Araha.15990s0001 Araha.0881s0016 Araha.38628s0002 Araha.15719s0003 Araha.52435s0002 Araha.2773s0002 Araha.21679s0002 Araha.16452s0001 Araha.21235s0003 Araha.3845s0008 Araha.6152s0005 Araha.16775s0003 Araha.6502s0004 Araha.19476s0002 Araha.44238s0001
Araha.4439s0003 Araha.4194s0006 Araha.14387s0012 Araha.13651s0008 Araha.15242s0001 Araha.17616s0008 Araha.51984s0004 Araha.8755s0009 Araha.2878s0025 Araha.7505s0006 Araha.2368s0001 Araha.2459s0008 Araha.11355s0009 Araha.24682s0002 Araha.1971s0012 Araha.13412s0006 Araha.0034s0005 Araha.0948s0002 Araha.1644s0004 Araha.2773s0013 Araha.19466s0005 Araha.12520s0008 Araha.0138s0009 Araha.34438s0005 Araha.13692s0024
Araha.6751s0001 Araha.10973s0011 Araha.18703s0005 Araha.4197s0002 Araha.2214s0012 Araha.4931s0006 Araha.32924s0004 Araha.3845s0009 Araha.1578s0035 Araha.0550s0039 Araha.5102s0012 Araha.1006s0004 Araha.7206s0010 Araha.42598s0001 Araha.10286s0002 Araha.31314s0002 Araha.9764s0004 Araha.0310s0002 Araha.2099s0001 Araha.5658s0002 Araha.17897s0002 Araha.9274s0004 Araha.4260s0006 Araha.8409s0007 Araha.14803s0004
Araha.14754s0002 Araha.48675s0015 Araha.8400s0005 Araha.1283s0008 Araha.8409s0010 Araha.1578s0034 Araha.13532s0002 Araha.0358s0007 Araha.6115s0002 Araha.1786s0003 Araha.0889s0002 Araha.6429s0003 Araha.3455s0001 Araha.2459s0003 Araha.3152s0011 Araha.42531s0005 Araha.0138s0003 Araha.12450s0004 Araha.5904s0001 Araha.57288s0003 Araha.1819s0006 Araha.10595s0002 Araha.12985s0010 Araha.1615s0009 Araha.8579s0001
Araha.3539s0023 Araha.3284s0017 Araha.13949s0006 Araha.14227s0013 Araha.4629s0029 Araha.13158s0001 Araha.11325s0004 Araha.2719s0006 Araha.12255s0006 Araha.13695s0001 Araha.20436s0006 Araha.3974s0004 Araha.3515s0002 Araha.19157s0003 Araha.1654s0005 Araha.5953s0001 Araha.10220s0005 Araha.0297s0011 Araha.27115s0002 Araha.10079s0005 Araha.14366s0004 Araha.32369s0004 Araha.33615s0005 Araha.23208s0012 Araha.8378s0011
Araha.4092s0007 Araha.2788s0005 Araha.22229s0004 Araha.7612s0009 Araha.4425s0033 Araha.20713s0001 Araha.9836s0001 Araha.7955s0014 Araha.0351s0004 Araha.1658s0004 Araha.8989s0003 Araha.0846s0001 Araha.1084s0004 Araha.7900s0003 Araha.0602s0008 Araha.17420s0010 Araha.27301s0001 Araha.3224s0003 Araha.3205s0021 Araha.13532s0009 Araha.17303s0001 Araha.12619s0008 Araha.19845s0011 Araha.26539s0001 Araha.5366s0015
Araha.5318s0005 Araha.37601s0003 Araha.12075s0004 Araha.3248s0002 Araha.1138s0026 Araha.18996s0001 Araha.20468s0009 Araha.4706s0029 Araha.17735s0002 Araha.5498s0026 Araha.7037s0002 Araha.7904s0018 Araha.40216s0002 Araha.13651s0009 Araha.25182s0006 Araha.22882s0002 Araha.35607s0012 Araha.20259s0002 Araha.7562s0001 Araha.8775s0008 Araha.4425s0029 Araha.23435s0004 Araha.10772s0002 Araha.2549s0003 Araha.0297s0005
Araha.2592s0004 Araha.2119s0018 Araha.2549s0014 Araha.3284s0028 Araha.20468s0011 Araha.1159s0002 Araha.18064s0001 Araha.13825s0007 Araha.18939s0005 Araha.38521s0005 Araha.4820s0020 Araha.17406s0007 Araha.7900s0018 Araha.28394s0001 Araha.18890s0008 Araha.10590s0001 Araha.30213s0006 Araha.35400s0008 Araha.19350s0010 Araha.20713s0002 Araha.22999s0005 Araha.13267s0004 Araha.22999s0006 Araha.0330s0003 Araha.2699s0003
Araha.6699s0011 Araha.12520s0003 Araha.3761s0002 Araha.6213s0006 Araha.31166s0002 Araha.8269s0006 Araha.1240s0002 Araha.13360s0007 Araha.5198s0001 Araha.12090s0003 Araha.35193s0002 Araha.1602s0006 Araha.2546s0001 Araha.17006s0013 Araha.11126s0016 Araha.6213s0007 Araha.0550s0049 Araha.1729s0007 Araha.17461s0006 Araha.6929s0003 Araha.29100s0003 Araha.0765s0009 Araha.6094s0004 Araha.20807s0004 Araha.4538s0012
Araha.12661s0003 Araha.4629s0014 Araha.13135s0004 Araha.21176s0006 Araha.18846s0001 Araha.0732s0004 Araha.3063s0003 Araha.6872s0008 Araha.27834s0004 Araha.1845s0001 Araha.4531s0001 Araha.44914s0002 Araha.11909s0001 Araha.21152s0001 Araha.1138s0024 Araha.5199s0001 Araha.12795s0011 Araha.1615s0017 Araha.22999s0002 Araha.15447s0003 Araha.2878s0004 Araha.13672s0004 Araha.13696s0011 Araha.16597s0004 Araha.8400s0006
Araha.0947s0001 Araha.18075s0004 Araha.0626s0013 Araha.15627s0005 Araha.40049s0003 Araha.9836s0009 Araha.10219s0004 Araha.9087s0012 Araha.10122s0001 Araha.9164s0001 Araha.13526s0001 Araha.4425s0034 Araha.10781s0002 Araha.17972s0001 Araha.12605s0014 Araha.3451s0006 Araha.4860s0007 Araha.8902s0003 Araha.35929s0002 Araha.5099s0004 Araha.13696s0009 Araha.7363s0002 Araha.4425s0007 Araha.23444s0015 Araha.1138s0014
Araha.2050s0012 Araha.3055s0004 Araha.9585s0006 Araha.21275s0003 Araha.13360s0006 Araha.18448s0003 Araha.2779s0005 Araha.1635s0005 Araha.4802s0002 Araha.4249s0001 Araha.17146s0003 Araha.6556s0006 Araha.10817s0001 Araha.8755s0010 Araha.19926s0002 Araha.8705s0006 Araha.5006s0027 Araha.3449s0002 Araha.3287s0008 Araha.6740s0008 Araha.0408s0009 Araha.5008s0004 Araha.4092s0008 Araha.7904s0017 Araha.3975s0015
Araha.2415s0007 Araha.25676s0018 Araha.13406s0003 Araha.12133s0005 Araha.2549s0010 Araha.10283s0002 Araha.19997s0004 Araha.7254s0009 Araha.48675s0009 Araha.5150s0007 Araha.5002s0005 Araha.19901s0001 Araha.30043s0007 Araha.1138s0011 Araha.7389s0011 Araha.6040s0004 Araha.2866s0002 Araha.9712s0002 Araha.7999s0001 Araha.18479s0009 Araha.1138s0013 Araha.9074s0001 Araha.1615s0010 Araha.2561s0017 Araha.4744s0001
Araha.18703s0006 Araha.0374s0005 Araha.3845s0010 Araha.29156s0002 Araha.11532s0002 Araha.3199s0018 Araha.2133s0007 Araha.14317s0001 Araha.1647s0001 Araha.27834s0002 Araha.13116s0007 Araha.4365s0006 Araha.3931s0008 Araha.7188s0004 Araha.12732s0002 Araha.11551s0028 Araha.6040s0005 Araha.5777s0008 Araha.2699s0012 Araha.18229s0003 Araha.14319s0010 Araha.14899s0001 Araha.15555s0002 Araha.52989s0002 Araha.1295s0013
Araha.13516s0004 Araha.0625s0001 Araha.15429s0007 Araha.6238s0003 Araha.2120s0004 Araha.0303s0016 Araha.17080s0005 Araha.4747s0008 Araha.0796s0001 Araha.8237s0002 Araha.1615s0016 Araha.6774s0002 Araha.2321s0001 Araha.1298s0018 Araha.22702s0002 Araha.19926s0004 Araha.17497s0001 Araha.11735s0004 Araha.9736s0001 Araha.8824s0001 Araha.4430s0001 Araha.0173s0018 Araha.12450s0006 Araha.0632s0014 Araha.10564s0007
Araha.1503s0014 Araha.9128s0001 Araha.26132s0001 Araha.17825s0004 Araha.4507s0015 Araha.10220s0003 Araha.0550s0054 Araha.2192s0004 Araha.4024s0010 Araha.0447s0008 Araha.17969s0003 Araha.1138s0023 Araha.4309s0008 Araha.9361s0003 Araha.7802s0014 Araha.13267s0005 Araha.13696s0010 Araha.25707s0001 Araha.6102s0004 Araha.38658s0003 Araha.57891s0003 Araha.5150s0008 Araha.3868s0005 Araha.16250s0001 Araha.7904s0009
Araha.10572s0005 Araha.9507s0012 Araha.0626s0014 Araha.2452s0003 Araha.2152s0008 Araha.2490s0011 Araha.4940s0006 Araha.7513s0019 Araha.34834s0004 Araha.1657s0007 Araha.7743s0005 Araha.17470s0007 Araha.3105s0030 Araha.29161s0006 Araha.9182s0007 Araha.0602s0018 Araha.11201s0007 Araha.8967s0004 Araha.15383s0008 Araha.10072s0010 Araha.31158s0004 Araha.20560s0002 Araha.10369s0003 Araha.38650s0002 Araha.4260s0003
Araha.2084s0008 Araha.11100s0001 Araha.14182s0005 Araha.8490s0014 Araha.2120s0005 Araha.2867s0011 Araha.3205s0020 Araha.10766s0007 Araha.28134s0004 Araha.0620s0012 Araha.18756s0009 Araha.13521s0005 Araha.17616s0005 Araha.3362s0050 Araha.5636s0006 Araha.18842s0001 Araha.4847s0002
